Phenylalanine, tyrosine and tryptophan biosynthesis - Rahnella victoriana
KEGG pathway rvc00400
Organism: Rahnella victoriana (Prokaryotes > Bacteria > Enterobacteria > Rahnella)
Derived from the reference map by orthology, which does not show that the pathway is active here.
Class: Metabolism > Amino acid metabolism

Shikimate pathway, phosphoenolpyruvate + erythrose-4P => chorismate (module M00022, complete in this genome)
(1) Phosphoenolpyruvate + D-Erythrose 4-phosphate => 2-Dehydro-3-deoxy-D-arabino-heptonate 7-phosphate. Phosphoenolpyruvate + D-Erythrose 4-phosphate + H2O <=> 2-Dehydro-3-deoxy-D-arabino-heptonate 7-phosphate + Orthophosphate (R01826, EC 2.5.1.54). Catalysed by 3-deoxy-7-phosphoheptulonate synthase: aroG (J9880_01300), J9880_11210, J9880_20910.
(2) 2-Dehydro-3-deoxy-D-arabino-heptonate 7-phosphate => 3-Dehydroquinate. 2-Dehydro-3-deoxy-D-arabino-heptonate 7-phosphate <=> 3-Dehydroquinate + Orthophosphate (R03083, EC 4.2.3.4). Catalysed by 3-dehydroquinate synthase: aroB (J9880_09095).
(3) 3-Dehydroquinate <=> 3-Dehydroshikimate. 3-Dehydroquinate <=> 3-Dehydroshikimate + H2O (R03084, EC 4.2.1.10). Catalysed by 3-dehydroquinate dehydratase II: aroQ (J9880_05555), aroQ (J9880_20295).
(4) 3-Dehydroshikimate <=> Shikimate. Shikimate + NADP+ <=> 3-Dehydroshikimate + NADPH + H+ (R02413, EC 1.1.1.25). Catalysed by shikimate dehydrogenase: J9880_03725, aroE (J9880_09615).
(5) Shikimate => Shikimate 3-phosphate. ATP + Shikimate <=> ADP + Shikimate 3-phosphate (R02412, EC 2.7.1.71). Catalysed by shikimate kinase: aroL (J9880_02780), aroK (J9880_09090).
(6) Shikimate 3-phosphate <=> 5-O-(1-Carboxyvinyl)-3-phosphoshikimate. Phosphoenolpyruvate + Shikimate 3-phosphate <=> Orthophosphate + 5-O-(1-Carboxyvinyl)-3-phosphoshikimate (R03460, EC 2.5.1.19). Catalysed by 3-phosphoshikimate 1-carboxyvinyltransferase: aroA (J9880_15260).
(7) 5-O-(1-Carboxyvinyl)-3-phosphoshikimate => Chorismate. 5-O-(1-Carboxyvinyl)-3-phosphoshikimate <=> Chorismate + Orthophosphate (R01714, EC 4.2.3.5). Catalysed by chorismate synthase: aroC (J9880_13880).

Phenylalanine biosynthesis, chorismate => phenylpyruvate => phenylalanine (module M00024, complete in this genome)
(1) Chorismate <=> Prephenate (R01715, EC 5.4.99.5). Catalysed by chorismate mutase / prephenate dehydratase: pheA (J9880_11220); chorismate mutase / prephenate dehydrogenase: tyrA (J9880_11215).
(2) Prephenate => Phenylpyruvate. Prephenate <=> Phenylpyruvate + H2O + CO2 (R01373, EC 4.2.1.51, 4.2.1.91). Catalysed by cyclohexadienyl dehydratase: J9880_05885; chorismate mutase / prephenate dehydratase: pheA.
(3) Phenylpyruvate <=> L-Phenylalanine. L-Phenylalanine + 2-Oxoglutarate <=> Phenylpyruvate + L-Glutamate (R00694, EC 2.6.1.1, 2.6.1.57, 2.6.1.9). Catalysed by aspartate aminotransferase: J9880_15860; aspartate aminotransferase: J9880_15365; histidinol-phosphate aminotransferase: hisC (J9880_16725); aromatic-amino-acid transaminase: J9880_05860.

Tyrosine biosynthesis, chorismate => HPP => tyrosine (module M00025, complete in this genome)
(1) Chorismate <=> Prephenate. Reaction R01715 (pheA, tyrA), as in step 1 of module M00024.
(2) Prephenate <=> 3-(4-Hydroxyphenyl)pyruvate. Prephenate + NAD+ <=> 3-(4-Hydroxyphenyl)pyruvate + CO2 + NADH + H+ (R01728, EC 1.3.1.12). Catalysed by chorismate mutase / prephenate dehydrogenase: tyrA.
(3) 3-(4-Hydroxyphenyl)pyruvate <=> L-Tyrosine. L-Tyrosine + 2-Oxoglutarate <=> 3-(4-Hydroxyphenyl)pyruvate + L-Glutamate (R00734, EC 2.6.1.1, 2.6.1.57, 2.6.1.9). Catalysed by aspartate aminotransferase: J9880_15860; aspartate aminotransferase: J9880_15365; histidinol-phosphate aminotransferase: hisC; aromatic-amino-acid transaminase: J9880_05860.

Tryptophan biosynthesis, chorismate => tryptophan (module M00023, partly present)
(1) Chorismate => Anthranilate. Chorismate + Ammonia <=> Anthranilate + Pyruvate + H2O (R00985, EC 4.1.3.27). Catalysed by anthranilate synthase component I: J9880_20060. Alternatively: Chorismate + L-Glutamine <=> Anthranilate + Pyruvate + L-Glutamate (R00986, EC 4.1.3.27). Catalysed by anthranilate synthase component I: J9880_20060.
(2) Anthranilate <=> N-(5-Phospho-D-ribosyl)anthranilate. Reaction R01073. No gene is listed for this step.
(3) N-(5-Phospho-D-ribosyl)anthranilate <=> 1-(2-Carboxyphenylamino)-1-deoxy-D-ribulose 5-phosphate (R03509, EC 5.3.1.24). Catalysed by indole-3-glycerol phosphate synthase / phosphoribosylanthranilate isomerase: trpCF (J9880_20070).
(4) 1-(2-Carboxyphenylamino)-1-deoxy-D-ribulose 5-phosphate <=> Indoleglycerol phosphate. 1-(2-Carboxyphenylamino)-1-deoxy-D-ribulose 5-phosphate <=> Indoleglycerol phosphate + CO2 + H2O (R03508, EC 4.1.1.48). Catalysed by indole-3-glycerol phosphate synthase / phosphoribosylanthranilate isomerase: trpCF.
(5) Indoleglycerol phosphate <=> L-Tryptophan. L-Serine + Indoleglycerol phosphate <=> L-Tryptophan + D-Glyceraldehyde 3-phosphate + H2O (R02722, EC 4.2.1.20). Catalysed by tryptophan synthase alpha chain: trpA (J9880_20080); tryptophan synthase beta chain: trpB (J9880_20075).

Further reactions
* Prephenate => L-Arogenate. Oxaloacetate + L-Arogenate <=> L-Aspartate + Prephenate (R01731, EC 2.6.1.57). Catalysed by aromatic-amino-acid transaminase: J9880_05860.
* L-Arogenate => L-Phenylalanine. L-Arogenate <=> L-Phenylalanine + H2O + CO2 (R00691, EC 4.2.1.51, 4.2.1.91). Catalysed by cyclohexadienyl dehydratase: J9880_05885; chorismate mutase / prephenate dehydratase: pheA.
* 3-Dehydroshikimate => 3,4-Dihydroxybenzoate. 3-Dehydroshikimate <=> 3,4-Dihydroxybenzoate + H2O (R01627, EC 4.2.1.118). Catalysed by 3-dehydroshikimate dehydratase: J9880_12585.
* Shikimate <=> 3-Dehydroshikimate. Shikimate + PQQ <=> 3-Dehydroshikimate + PQQH2 (R02415, EC 1.1.5.8). Catalysed by quinate dehydrogenase (quinone): J9880_23110.
* Indoleglycerol phosphate <=> Indole. Indoleglycerol phosphate <=> Indole + D-Glyceraldehyde 3-phosphate (R02340, EC 4.2.1.20). Catalysed by tryptophan synthase alpha chain: trpA; tryptophan synthase beta chain: trpB.
* Indole => L-Tryptophan. L-Serine + Indole <=> L-Tryptophan + H2O (R00674, EC 4.2.1.20). Catalysed by tryptophan synthase alpha chain: trpA; tryptophan synthase beta chain: trpB.
* Quinate <=> 3-Dehydroquinate. Quinate + PQQ <=> PQQH2 + 3-Dehydroquinate (R01873, EC 1.1.5.8). Catalysed by quinate dehydrogenase (quinone): J9880_23110.

Modules complete in this genome
* Shikimate pathway, phosphoenolpyruvate + erythrose-4P => chorismate (M00022)
* Phenylalanine biosynthesis, chorismate => phenylpyruvate => phenylalanine (M00024)
* Tyrosine biosynthesis, chorismate => HPP => tyrosine (M00025)
